Aliivibrio_sp__A21_bc65__testmultiplegenomes_RAST_fbamodel_SEED_model (TheMEMOLab/SalmonMicrobialGenomeAtlas_SMGA): Fructose and mannose metabolism
Organism: Aliivibrio sp.
6 reactions and 6 genes.
The model file names no subsystems; reactions are grouped by the subsystem or pathway that their identifiers have in BiGG, VMH, KEGG or MetaCyc, so a group may be only a fragment of its pathway.

1. D-Fructose 1-phosphate D-glyceraldehyde-3-phosphate-lyase (rxn01870_c0), EC 4.1.2.13
   D-fructose-1-phosphate <=> Glycerone-phosphate + D-Glyceraldehyde  (cytosol_0)
   Genes: Aliivibrio_sp._A21_bc65__testmultiplegenomes.RAST.CDS.1728

2. Protein-N(pai)-phosphohistidine:sugar N(pai)-phosphotransferase (rxn06578_c0), EC 2.7.1.69
   L-Sorbose + Protein N-pros-phosphohistidine <=> L-Sorbose 1P + Protein histidine  (cytosol_0)
   Genes: Aliivibrio_sp._A21_bc65__testmultiplegenomes.RAST.CDS.2921

3. ATP:D-fructose-1-phosphate 6-phosphotransferase (rxn01492_c0), EC 2.7.1.56
   ATP + D-fructose-1-phosphate => ADP + H+ + D-fructose-1,6-bisphosphate  (cytosol_0)
   Genes: Aliivibrio_sp._A21_bc65__testmultiplegenomes.RAST.CDS.3566

4. D-Mannose 6-phosphate 1,6-phosphomutase (rxn01329_c0), EC 5.4.2.8
   D-mannose-6-phosphate <=> D-Mannose1-phosphate  (cytosol_0)
   Genes: Aliivibrio_sp._A21_bc65__testmultiplegenomes.RAST.CDS.1097

5. GTP:alpha-D-mannose-1-phosphate guanylyltransferase (rxn00641_c0), EC 2.7.7.13
   GTP + D-Mannose1-phosphate => PPi + GDP-mannose  (cytosol_0)
   Genes: Aliivibrio_sp._A21_bc65__testmultiplegenomes.RAST.CDS.2027 or Aliivibrio_sp._A21_bc65__testmultiplegenomes.RAST.CDS.2068

6. GDP:D-mannose-1-phosphate guanylyltransferase (rxn00640_c0), EC 2.7.7.22
   GDP + D-Mannose1-phosphate => Phosphate + GDP-mannose  (cytosol_0)
   Genes: Aliivibrio_sp._A21_bc65__testmultiplegenomes.RAST.CDS.2027 or Aliivibrio_sp._A21_bc65__testmultiplegenomes.RAST.CDS.2068